Glutathione biosynthesis in Gossypium raimondii

Class: Sulfur metabolism. Proteins placed by automatic annotation (unreviewed entries).

Sub-pathway: glutathione from L-cysteine and L-glutamate
Step 1 of 2: glutamate--cysteine ligase (EC 6.3.2.2). Genes: B456_006G209400 (A0A0D2NW64)
  L-cysteine + L-glutamate + ATP = gamma-L-glutamyl-L-cysteine + ADP + phosphate + H(+) [RHEA:13285]
Step 2 of 2: glutathione synthase (EC 6.3.2.3). Genes: B456_003G066300 (A0A0D2NX98)
  gamma-L-glutamyl-L-cysteine + glycine + ATP = glutathione + ADP + phosphate + H(+) [RHEA:13557]

Not placed at a step:
Other members. Genes: B456_006G209400 (A0A0D2S041)
